# RNA biosynthesis > RNA polymerase II-dependent transcription > transcription co-activation > SAGA complex > HAT histone acetyltransferase module > component SGF29

Organism: Oryza brachyantha
Source: MapMan bin assignment (PLAZA 5.0)

Genes assigned to this bin (1):
- OB12G17750

Identifier: 15.3.4.3.1.4
Parent bin: RNA biosynthesis > RNA polymerase II-dependent transcription > transcription co-activation > SAGA complex > HAT histone acetyltransferase module
